Organism: Schaalia odontolytica. Proteins placed by automatic annotation (unreviewed entries).

Sub-pathway: nicotinate D-ribonucleotide from nicotinate
Step 1 of 1: nicotinate phosphoribosyltransferase (EC 6.3.4.21). Genes: APY09_09775 (A0A0V8RQS8), NCTC9935_01239 (A0A2X0UJ78)
  5-phospho-alpha-D-ribose 1-diphosphate + nicotinate + ATP + H2O = nicotinate beta-D-ribonucleotide + ADP + phosphate + diphosphate [RHEA:36163]

Sub-pathway: deamido-NAD(+) from nicotinate D-ribonucleotide
Step 1 of 1: nicotinate-nucleotide adenylyltransferase (EC 2.7.7.18). Genes: nadD (APY09_08725, A0A0V8RR99), nadD (NCTC9935_01538, A0A2X0U2M3)
  nicotinate beta-D-ribonucleotide + ATP + H(+) = deamido-NAD(+) + diphosphate [RHEA:22860]

Sub-pathway: NAD(+) from deamido-NAD(+) (L-Gln route)
Step 1 of 1: NAD(+) synthase (glutamine-hydrolyzing) (EC 6.3.5.1). Genes: nadE (APY09_00620, A0A0V8RXV0), nadE (NCTC9935_01037, A0A2X0VP66)
  deamido-NAD(+) + L-glutamine + ATP + H2O = L-glutamate + AMP + diphosphate + NAD(+) + H(+) [RHEA:24384]

Pathway: NAD(+) biosynthesis (cofactor biosynthesis) in Schaalia odontolytica.
